Organism: Solanum tuberosum
Source: MapMan bin assignment (PLAZA 5.0)

Genes assigned to this bin (2):
- LOC102593509 (nucleoid-associated protein At4g30620, chloroplastic-like)
- LOC102597318 (nucleoid-associated protein At4g30620, chloroplastic)

MapMan bin: Protein translocation > chloroplast > thylakoid membrane SRP insertion system > stromal sorting factor (STIC2)
Identifier: 23.1.7.2
Parent bin: Protein translocation > chloroplast > thylakoid membrane SRP insertion system
